A KEGG organism pathway
Organism: Asterias amurensis (Northern Pacific seastar) (Eukaryotes > Animals > other Deuterostomes > Echinoderms)
Derived from the reference map by orthology, which does not show that the pathway is active here.
Only part of this genome's gene assignments is listed here.

Reactions
* Riboflavin => FMN. ATP + Riboflavin <=> ADP + FMN (R00549, EC 2.7.1.26). Catalysed by riboflavin kinase: 139937174.
* FMN => FAD. ATP + FMN <=> Diphosphate + FAD (R00161, EC 2.7.7.2). Catalysed by FAD synthetase: 139953673.
* FMN => Riboflavin. FMN + H2O <=> Riboflavin + Orthophosphate (R00548, EC 3.1.3.2). Catalysed by tartrate-resistant acid phosphatase type 5: 139945992; lysosomal acid phosphatase: 139939893.
* FAD => FMN. FAD + H2O <=> AMP + FMN (R00160, EC 3.6.1.9). Catalysed by ectonucleotide pyrophosphatase/phosphodiesterase family member 1/3: 139952066, 139952067.

The pathway described above: Riboflavin metabolism - Asterias amurensis (Northern Pacific seastar)
KEGG pathway aamu00740
Class: Metabolism > Metabolism of cofactors and vitamins
